PpGpp biosynthesis in Suttonella ornithocola

Class: Purine metabolism. Proteins placed by automatic annotation (unreviewed entries).

Sub-pathway: ppGpp from GDP
Step 1 of 1: guanosine-3',5'-bis(diphosphate) 3'-diphosphatase (EC 3.1.7.2). Genes: spoT (NCTC13337_00038, A0A380MKA7)
  guanosine 3',5'-bis(diphosphate) + H2O = GDP + diphosphate + H(+) [RHEA:14253]
